Cholesterol metabolism in Fusobacterium necrogenes NCTC10723
Subsystem of AGORA2 Fusobacterium necrogenes NCTC10723, a genome-scale metabolic model of Fusobacterium necrogenes NCTC10723, version 2.01. It holds 4 reactions and 3 genes.

reaction | equation | compartment | EC | gene rule | PMID
Dimethylallyltranstransferase | Dimethylallyl diphosphate + Isopentenyl diphosphate → Geranyl diphosphate + Diphosphate | cytosol | 2.5.1.1 | Fusobacterium_necrogenes_NCTC10723__.RAST.CDS.250 and unknown genes | -
Geranyltranstransferase | Geranyl diphosphate + Isopentenyl diphosphate → Farnesyl diphosphate + Diphosphate | cytosol | 2.5.1.10 | unknown genes and Fusobacterium_necrogenes_NCTC10723__.RAST.CDS.250 | -
Farnesyltranstransferase | Farnesyl diphosphate + Isopentenyl diphosphate → 2-trans,6-trans,10-trans-geranylgeranyl diphosphate(3-) + Diphosphate | cytosol | 2.5.1.29 | Fusobacterium_necrogenes_NCTC10723__.RAST.CDS.1431 | -
Farnesyltranstransferase (Trans, Trans, Cis-Geranylgeranyl Diphosphate-Generating) | Farnesyl diphosphate + Isopentenyl diphosphate → Diphosphate + trans,trans,cis-Geranylgeranyl diphosphate | cytosol | 2.5.1.- | Fusobacterium_necrogenes_NCTC10723__.RAST.CDS.1488 | -

Genes: Fusobacterium_necrogenes_NCTC10723__.RAST.CDS.250, Fusobacterium_necrogenes_NCTC10723__.RAST.CDS.1431, Fusobacterium_necrogenes_NCTC10723__.RAST.CDS.1488